Membrane Lipid Metabolism in Bariatricus massiliensis AT12
Subsystem of EMBL GEMs Bariatricus massiliensis AT12, a genome-scale metabolic model of Bariatricus massiliensis AT12. It holds 45 reactions and 10 genes.
The model file names no subsystems; reactions are grouped by the subsystem or pathway that their identifiers have in BiGG, VMH, KEGG or MetaCyc, so a group may be only a fragment of its pathway.

1. Acyl-CoA dehydrogenase (butanoyl-CoA), EC 1.3.99.3
   Butanoyl-CoA + FAD <-> Crotonoyl-CoA + FADH2  (cytosol)
   Genes: WP_066736304.1

2. 3-hydroxyacyl-CoA dehydratase (3-hydroxybutanoyl-CoA), EC 4.2.1.55
   (S)-3-Hydroxybutanoyl-CoA <-> Crotonoyl-CoA + H2O  (cytosol)
   Genes: WP_066736313.1

3. Acyl-CoA dehydrogenase (hexanoyl-CoA), EC 1.3.99.3
   FAD + Hexanoyl-CoA (n-C6:0CoA) <-> FADH2 + Trans-Hex-2-enoyl-CoA  (cytosol)
   Genes: WP_066736304.1

4. 3-hydroxyacyl-CoA dehydratase (3-hydroxyhexanoyl-CoA), EC 4.2.1.74
   (S)-3-Hydroxyhexanoyl-CoA <-> H2O + Trans-Hex-2-enoyl-CoA  (cytosol)
   Genes: WP_066736313.1

5. Acyl-CoA dehydrogenase (octanoyl-CoA), EC 1.3.99.3
   FAD + Octanoyl-CoA (n-C8:0CoA) <-> FADH2 + Trans-Oct-2-enoyl-CoA  (cytosol)
   Genes: WP_066736304.1

6. 3-hydroxyacyl-CoA dehydratase (3-hydroxyoctanoyl-CoA), EC 4.2.1.74
   (S)-3-Hydroxyoctanoyl-CoA <-> H2O + Trans-Oct-2-enoyl-CoA  (cytosol)
   Genes: WP_066736313.1

7. Acyl-CoA dehydrogenase (decanoyl-CoA), EC 1.3.99.3
   Decanoyl-CoA (n-C10:0CoA) + FAD <-> Trans-Dec-2-enoyl-CoA + FADH2  (cytosol)
   Genes: WP_066736304.1

8. 3-hydroxyacyl-CoA dehydratase (3-hydroxydecanoyl-CoA), EC 4.2.1.74
   (S)-3-Hydroxydecanoyl-CoA <-> Trans-Dec-2-enoyl-CoA + H2O  (cytosol)
   Genes: WP_066736313.1

9. Acyl-CoA dehydrogenase (dodecanoyl-CoA), EC 1.3.99.3
   Dodecanoyl-CoA (n-C12:0CoA) + FAD -> Trans-Dodec-2-enoyl-CoA + FADH2  (cytosol)
   Genes: WP_066736304.1

10. 3-hydroxyacyl-CoA dehydratase (3-hydroxydodecanoyl-CoA), EC 4.2.1.74
   (S)-3-Hydroxydodecanoyl-CoA <-> Trans-Dodec-2-enoyl-CoA + H2O  (cytosol)
   Genes: WP_066736313.1

11. Acyl-CoA dehydrogenase (tetradecanoyl-CoA), EC 1.3.99.3
   FAD + Tetradecanoyl-CoA (n-C14:0CoA) <-> FADH2 + Trans-Tetradec-2-enoyl-CoA  (cytosol)
   Genes: WP_066736304.1

12. 3-cis-2-trans-enoyl-CoA isomerase, EC 5.3.3.8
   Tetradecenoyl-CoA (n-C14:1CoA) <-> Trans-Tetradec-2-enoyl-CoA  (cytosol)
   Genes: WP_066735550.1 or WP_066736313.1

13. 3-hydroxyacyl-CoA dehydratase (3-hydroxytetradecanoyl-CoA), EC 4.2.1.74
   (S)-3-Hydroxytetradecanoyl-CoA <-> H2O + Trans-Tetradec-2-enoyl-CoA  (cytosol)
   Genes: WP_066736313.1

14. Acyl-CoA dehydrogenase (octadecanoyl-CoA)
   FAD + Stearoyl-CoA (n-C18:0CoA) <-> FADH2 + Trans-Octadec-2-enoyl-CoA  (cytosol)
   Genes: WP_066736304.1

15. 3-cis-2-trans-enoyl-CoA isomerase, EC 5.3.3.8
   Octadecenoyl-CoA (n-C18:1CoA) <-> Trans-Octadec-2-enoyl-CoA  (cytosol)
   Genes: WP_066735550.1 or WP_066736313.1

16. 3-hydroxyacyl-CoA dehydratase (3-hydroxyoctadecanoyl-CoA), EC 4.2.1.134
   (S)-3-Hydroxyoctadecanoyl-CoA <-> H2O + Trans-Octadec-2-enoyl-CoA  (cytosol)
   Genes: WP_066736313.1

17. 3-cis-2-trans-enoyl-CoA isomerase, EC 5.3.3.8
   Hexadecenoyl-CoA (n-C16:1CoA) <-> Trans-Hexadec-2-enoyl-CoA  (cytosol)
   Genes: WP_066735550.1 or WP_066736313.1

18. Acyl-CoA dehydrogenase (hexadecanoyl-CoA), EC 1.3.99.3
   FAD + Palmitoyl-CoA (n-C16:0CoA) <-> FADH2 + Trans-Hexadec-2-enoyl-CoA  (cytosol)
   Genes: WP_066736304.1

19. 3-hydroxyacyl-CoA dehydratase (3-hydroxyhexadecanoyl-CoA), EC 4.2.1.74
   (S)-3-Hydroxyhexadecanoyl-CoA <-> H2O + Trans-Hexadec-2-enoyl-CoA  (cytosol)
   Genes: WP_066736313.1

20. Acetyl-CoA C-acetyltransferase, EC 2.3.1.9
   2 Acetyl-CoA <-> Acetoacetyl-CoA + CoA  (cytosol)
   Genes: WP_066736314.1

21. 3-hydroxyacyl-CoA dehydrogenase (acetoacetyl-CoA), EC 1.1.1.35
   Acetoacetyl-CoA + H+ + NADH <-> (S)-3-Hydroxybutanoyl-CoA + NAD+  (cytosol)
   Genes: WP_066736305.1

22. 3-hydroxyacyl-CoA dehydrogenase (acetoacetyl-CoA), EC 1.1.1.35
   (S)-3-Hydroxybutanoyl-CoA + NAD+ -> Acetoacetyl-CoA + H+ + NADH  (cytosol)
   Genes: WP_066735550.1

23. Acetyl-CoA acyltransferase (hexadecanoyl-CoA), (r)
   3-Oxooctadecanoyl-CoA + CoA <-> Acetyl-CoA + Palmitoyl-CoA (n-C16:0CoA)  (cytosol)

24. Acetyl-CoA carboxylase, EC 6.4.1.2
   Acetyl-CoA + ATP + Bicarbonate -> ADP + H+ + Malonyl-CoA + Phosphate  (cytosol)

25. Malonyl-CoA-ACP transacylase, EC 2.3.1.86
   Acyl carrier protein + Malonyl-CoA <-> CoA + Malonyl-[acyl-carrier protein]  (cytosol)
   Genes: WP_066732102.1 and WP_066737021.1

26. Beta-ketoacyl-ACP synthase, EC 2.3.1.86
   Acetyl-ACP + H+ + Malonyl-[acyl-carrier protein] -> Acyl carrier protein + Acetoacetyl-ACP + CO2  (cytosol)
   Genes: WP_066737019.1 or WP_066737027.1

27. Acetyl-CoA ACP transacylase, EC 2.3.1.86
   Acyl carrier protein + Acetyl-CoA <-> Acetyl-ACP + CoA  (cytosol)
   Genes: WP_066737027.1 or (WP_066732102.1 and WP_066737027.1)

28. Beta-ketoacyl-ACP synthase (2), EC 2.3.1.180
   Acetyl-CoA + H+ + Malonyl-[acyl-carrier protein] -> Acetoacetyl-ACP + CO2 + CoA  (cytosol)
   Genes: WP_066737027.1

29. Malonyl-ACP decarboxylase, EC 4.1.1.87
   H+ + Malonyl-[acyl-carrier protein] -> Acetyl-ACP + CO2  (cytosol)
   Genes: WP_066737027.1

30. CDP-Diacylglycerol pyrophostatase (Ecoli)
   H2O + 0.02 CDPdiacylglycerol (E coli) -> CMP + 2 H+ + 0.02 Phosphatidate (E.coli)  (cytosol)

31. CDP-Diacylglycerol synthetase (Ecoli)
   CTP + H+ + 0.02 Phosphatidate (E.coli) <-> Diphosphate + 0.02 CDPdiacylglycerol (E coli)  (cytosol)
   Genes: WP_066731934.1

32. 3-hydroxyacyl-CoA dehydrogenase (3-oxohexanoyl-CoA), EC 1.1.1.35
   3-Oxohexanoyl-CoA + H+ + NADH <-> (S)-3-Hydroxyhexanoyl-CoA + NAD+  (cytosol)
   Genes: WP_066736305.1

33. 3-hydroxyacyl-CoA dehydrogenase (3-oxohexanoyl-CoA), EC 1.1.1.35
   (S)-3-Hydroxyhexanoyl-CoA + NAD+ -> 3-Oxohexanoyl-CoA + H+ + NADH  (cytosol)
   Genes: WP_066735550.1

34. 3-hydroxyacyl-CoA dehydrogenase (3-oxooctanoyl-CoA), EC 1.1.1.35
   3-Oxooctanoyl-CoA + H+ + NADH <-> (S)-3-Hydroxyoctanoyl-CoA + NAD+  (cytosol)
   Genes: WP_066736305.1

35. 3-hydroxyacyl-CoA dehydrogenase (3-oxooctanoyl-CoA), EC 1.1.1.35
   (S)-3-Hydroxyoctanoyl-CoA + NAD+ -> 3-Oxooctanoyl-CoA + H+ + NADH  (cytosol)
   Genes: WP_066735550.1

36. 3-hydroxyacyl-CoA dehydrogenase (3-oxodecanoyl-CoA), EC 1.1.1.35
   3-Oxodecanoyl-CoA + H+ + NADH <-> (S)-3-Hydroxydecanoyl-CoA + NAD+  (cytosol)
   Genes: WP_066736305.1

37. 3-hydroxyacyl-CoA dehydrogenase (3-oxodecanoyl-CoA), EC 1.1.1.35
   (S)-3-Hydroxydecanoyl-CoA + NAD+ -> 3-Oxodecanoyl-CoA + H+ + NADH  (cytosol)
   Genes: WP_066735550.1

38. 3-hydroxyacyl-CoA dehydrogenase (3-oxododecanoyl-CoA), EC 1.1.1.35
   3-Oxododecanoyl-CoA + H+ + NADH <-> (S)-3-Hydroxydodecanoyl-CoA + NAD+  (cytosol)
   Genes: WP_066736305.1

39. 3-hydroxyacyl-CoA dehydrogenase (3-oxododecanoyl-CoA), EC 1.1.1.35
   (S)-3-Hydroxydodecanoyl-CoA + NAD+ -> 3-Oxododecanoyl-CoA + H+ + NADH  (cytosol)
   Genes: WP_066735550.1

40. 3-hydroxyacyl-CoA dehydrogenase (3-oxotetradecanoyl-CoA), EC 1.1.1.35
   3-Oxotetradecanoyl-CoA + H+ + NADH <-> (S)-3-Hydroxytetradecanoyl-CoA + NAD+  (cytosol)
   Genes: WP_066736305.1

41. 3-hydroxyacyl-CoA dehydrogenase (3-oxotetradecanoyl-CoA), EC 1.1.1.35
   (S)-3-Hydroxytetradecanoyl-CoA + NAD+ -> 3-Oxotetradecanoyl-CoA + H+ + NADH  (cytosol)
   Genes: WP_066735550.1

42. 3-hydroxyacyl-CoA dehydrogenase (3-oxohexadecanoyl-CoA), EC 1.1.1.35
   3-Oxohexadecanoyl-CoA + H+ + NADH <-> (S)-3-Hydroxyhexadecanoyl-CoA + NAD+  (cytosol)
   Genes: WP_066736305.1

43. 3-hydroxyacyl-CoA dehydrogenase (3-oxohexadecanoyl-CoA), EC 1.1.1.35
   (S)-3-Hydroxyhexadecanoyl-CoA + NAD+ -> 3-Oxohexadecanoyl-CoA + H+ + NADH  (cytosol)
   Genes: WP_066735550.1

44. 3-hydroxyacyl-CoA dehydrogenase (3-oxooctadecanoyl-CoA), peroxisomal, EC 1.1.1.35
   3-Oxooctadecanoyl-CoA + H+ + NADH <-> (S)-3-Hydroxyoctadecanoyl-CoA + NAD+  (cytosol)
   Genes: WP_066736305.1

45. 3-hydroxyacyl-CoA dehydrogenase (3-oxooctadecanoyl-CoA), EC 1.1.1.35
   (S)-3-Hydroxyoctadecanoyl-CoA + NAD+ -> 3-Oxooctadecanoyl-CoA + H+ + NADH  (cytosol)
   Genes: WP_066735550.1

Genes: WP_066736314.1, WP_066736304.1, WP_066737027.1, WP_066732102.1, WP_066735550.1, WP_066736313.1, WP_066731934.1, WP_066736305.1, WP_066737019.1, WP_066737021.1